Organism: Elaeis guineensis
Source: MapMan bin assignment (PLAZA 5.0)

Genes assigned to this bin (2):
- p5.00_sc00611_p0003
- p5.00_sc00611_p0004

MapMan bin: Protein translocation > endoplasmic reticulum > co-translational insertion system > SRP (signal recognition particle) complex > component SRP68
Identifier: 23.3.1.1.6
Parent bin: Protein translocation > endoplasmic reticulum > co-translational insertion system > SRP (signal recognition particle) complex
